Folate biosynthesis in Bacteroides faecalis
Subsystem of 2447885.3 (emmamglass/ProbioticsAndWomensHealth), a genome-scale metabolic model of Bacteroides faecalis. It holds 16 reactions and 20 genes.
The model file names no subsystems; reactions are grouped by the subsystem or pathway that their identifiers have in BiGG, VMH, KEGG or MetaCyc, so a group may be only a fragment of its pathway.
The model names genes by KEGG entries, such as hmr:Hipma_1247. These are probably homologs, not this organism's own genes.

reaction | equation | compartment | EC | gene rule | PMID
Gtp 8,9-Hydrolase | H2O + GTP => Formamidopyrimidine nucleoside triphosphate + H+ | cytosol | 3.5.4.16 | hmr:Hipma_1247 or bxy:BXY_30420 or wsu:WS2117 | -
Formamidopyrimidine Nucleoside Triphosphate Amidohydrolase | H2O + Formamidopyrimidine nucleoside triphosphate <=> 2,5-Diaminopyrimidine nucleoside triphosphate + Formate + H+ | cytosol | 3.5.4.16 | hmr:Hipma_1247 or bxy:BXY_30420 or wsu:WS2117 | -
2,5-Diaminopyrimidine Nucleoside Triphosphate Mutase | 2,5-Diaminopyrimidine nucleoside triphosphate <=> 2,5-Diamino-6-(5'-triphosphoryl-3',4'-trihydroxy-2'-oxopentyl)- amino-4-oxopyrimidine | cytosol | 3.5.4.16 | hmr:Hipma_1247 or bxy:BXY_30420 or wsu:WS2117 | -
2-Amino-4-Hydroxy-6-(Erythro-1,2,3-Trihydroxypropyl) Dihydropteridine Triphosphate Hydrolase | 2,5-Diamino-6-(5'-triphosphoryl-3',4'-trihydroxy-2'-oxopentyl)- amino-4-oxopyrimidine => 7,8-Dihydroneopterin 3'-triphosphate + H2O | cytosol | 3.5.4.16 | hmr:Hipma_1247 or bxy:BXY_30420 or wsu:WS2117 | -
2-Amino-4-Hydroxy-6-(Erythro-1,2,3-Trihydroxypropyl) Dihydropteridine Triphosphate Phosphohydrolase (Alkaline Optimum) | 3 H2O + 7,8-Dihydroneopterin 3'-triphosphate => Dihydroneopterin + 3 Phosphate + 2 H+ | cytosol | 3.1.3.1 | boa:Bovatus_03811 or llm:llmg_1854 | -
Dihydroneopterin Aldolase | Dihydroneopterin <=> Glycolaldehyde + 6-hydroxymethyl dihydropterin | cytosol | 4.1.2.25 | bxy:BXY_11350 | -
2-amino-4-hydroxy-6-hydroxymethyldihydropteridine diphosphokinase | 6-hydroxymethyl dihydropterin + ATP <=> 2-Amino-4-hydroxy-6-hydroxymethyl-7-8-dihydropteridinediphosphate + AMP + 2 H+ | cytosol | 2.7.6.3 | boa:Bovatus_00877 or bth:BT_3216 | -
(2-amino-4-hydroxy-7,8-dihydropteridin-6-yl)methyl-diphosphate:4-aminobenzoate 2-amino-4-hydroxydihydropteridine-6-methenyltransferase | ABEE + 2-Amino-4-hydroxy-6-hydroxymethyl-7-8-dihydropteridinediphosphate => PPi + Dihydropteroate | cytosol | 2.5.1.15 | bth:BT_3646 | -
7,8-dihydrofolate synthetase | Dihydropteroate + ATP + L-Glutamate => Dihydrofolate + ADP + Phosphate + H+ | cytosol | 6.3.2.12, 6.3.2.17 | erm:EYR00_09860 or btho:Btheta7330_01886 | -
2-Amino-4-hydroxy-6-hydroxymethyl-7,8-dihydropteridine:4- | ABEE + 6-hydroxymethyl dihydropterin <=> H2O + Dihydropteroate | cytosol | 2.5.1.15 | bth:BT_3646 | -
2-Amino-4-Hydroxy-6-(Erythro-1,2,3-Trihydroxypropyl) Dihydropteridine Triphosphate Lyase | 7,8-Dihydroneopterin 3'-triphosphate <=> 6-Pyruvoyltetrahydropterin + Triphosphate | cytosol | 4.2.3.12 | bcae:A4V03_03400 | -
7,8-Dihydroneopterin 3'-Triphosphate Acetaldehyde-Lyase (6-Carboxy-5,6,7,8-Tetrahydropterin And Triphosphate-Forming) | H2O + 7,8-Dihydroneopterin 3'-triphosphate <=> 2-amino-4-oxo-3,4,5,6,7,8-hexahydropteridine-6-carboxylate + H+ + Acetaldehyde + Triphosphate | cytosol | 4.1.2.50 | bcae:A4V03_03400 | -
Molybdenum Cofactor Biosynthesis Protein 1 | H2O + GTP => 8-amino-2,12,12-trihydroxy-4,4a,5a,6,9,10,11,11a,12,12a-decahydro-[1,3,2]dioxaphosphinino[4',5':5,6]pyrano[3,2-g]pteridine 2-oxide + PPi + H+ | cytosol | 4.1.99.18 | cob:COB47_0766 or mig:Metig_1758 or cchv:BTM20_07690 or mtuh:I917_06110 or fmo:C4N19_09315 | -
7-carboxy-7-carbaguanine:ammonia ligase (ADP-forming) | 2-amino-4-oxo-4,7-dihydro-3H-pyrrolo[2,3-d]pyrimidine-5-carboxylate + ATP + NH3 => 7-Cyano-7-deazaguanine + H2O + ADP + Phosphate + H+ | cytosol | 6.3.4.20 | bcac:CGC64_16115 | -
Aminodeoxychorismate Synthase | L-Glutamine + Chorismate <=> ADC + L-Glutamate | cytosol | 2.6.1.85 | boa:Bovatus_00858 | -
Aminodeoxychorismate Lyase | ADC => Pyruvate + H+ + ABEE | cytosol | 4.1.3.38 | boa:Bovatus_00857 | -